A KEGG organism pathway
Organism: Sphingosinicella sp. BN140058 (Prokaryotes > Bacteria > Alphaproteobacteria > Sphingosinicella)
Projected from a reference pathway through KEGG orthologs, so not all of it need apply to this organism.
Only part of this genome's gene assignments is listed here.

Genes:
- ETR14_02420: 16S ribosomal RNA [K01977]
- ETR14_09560: 16S ribosomal RNA [K01977]
- ETR14_26085: 16S ribosomal RNA [K01977]
- ETR14_02405: 23S ribosomal RNA [K01980]
- ETR14_09545: 23S ribosomal RNA [K01980]
- ETR14_26070: 23S ribosomal RNA [K01980]
- rrf (ETR14_02400): 5S ribosomal RNA [K01985]
- rrf (ETR14_09540): 5S ribosomal RNA [K01985]
- rrf (ETR14_26065): 5S ribosomal RNA [K01985]
- ETR14_18440: 50S ribosomal protein L1 [K02863]
- ETR14_18415: 50S ribosomal protein L10 [K02864]
- rplK (ETR14_18445): 50S ribosomal protein L11 [K02867]
- ETR14_07630: 50S ribosomal protein L13 [K02871]
- ETR14_15205: 50S ribosomal protein L14 [K02874]
- ETR14_15250: 50S ribosomal protein L15 [K02876]
- ETR14_15190: 50S ribosomal protein L16 [K02878]
- ETR14_13080: 50S ribosomal protein L17 [K02879]
- ETR14_15235: 50S ribosomal protein L18 [K02881]
- ETR14_20545: 50S ribosomal protein L19 [K02884]
- ETR14_15170: 50S ribosomal protein L2 [K02886]
- ETR14_10890: 50S ribosomal protein L20 [K02887]
- rplU (ETR14_16915): 50S ribosomal protein L21 [K02888]
- ETR14_15180: 50S ribosomal protein L22 [K02890]
- ETR14_15165: 50S ribosomal protein L23 [K02892]
- ETR14_15210: 50S ribosomal protein L24 [K02895]
- ETR14_25865: 50S ribosomal protein L25/general stress protein Ctc [K02897]
- ETR14_16910: 50S ribosomal protein L27 [K02899]
- ETR14_11675: 50S ribosomal protein L28 [K02902]
- ETR14_15195: 50S ribosomal protein L29 [K02904]
- ETR14_15155: 50S ribosomal protein L3 [K02906]
- ETR14_15245: 50S ribosomal protein L30 [K02907]
- ETR14_24705: 50S ribosomal protein L31 [K02909]
- ETR14_09795: 50S ribosomal protein L32 [K02911]
- rpmG (ETR14_12185): 50S ribosomal protein L33 [K02913]
- ETR14_21880: 50S ribosomal protein L34 [K02914]
- ETR14_10895: 50S ribosomal protein L35 [K02916]
- ETR14_11855: 50S ribosomal protein L36 [K02919]
- ETR14_15160: 50S ribosomal protein L4 [K02926]
- ETR14_15215: 50S ribosomal protein L5 [K02931]
- ETR14_15230: 50S ribosomal protein L6 [K02933]
- ETR14_18410: 50S ribosomal protein L7/L12 [K02935]
- ETR14_25390: 50S ribosomal protein L9 [K02939]
- ETR14_19775: 30S ribosomal protein S1 [K02945]
- ETR14_15150: 30S ribosomal protein S10 [K02946]
- ETR14_13090: 30S ribosomal protein S11 [K02948]
- ETR14_15130: 30S ribosomal protein S12 [K02950]
- ETR14_13095: 30S ribosomal protein S13 [K02952]
- ETR14_15220: 30S ribosomal protein S14 [K02954]
- ETR14_10025: 30S ribosomal protein S15 [K02956]
- ETR14_20515: 30S ribosomal protein S16 [K02959]
- ETR14_15200: 30S ribosomal protein S17 [K02961]
- rpsR (ETR14_25385): 30S ribosomal protein S18 [K02963]
- ETR14_15175: 30S ribosomal protein S19 [K02965]
- rpsB (ETR14_24780): 30S ribosomal protein S2 [K02967]
- ETR14_25460: 30S ribosomal protein S20 [K02968]
- rpsU (ETR14_09360): 30S ribosomal protein S21 [K02970]
- ETR14_15185: 30S ribosomal protein S3 [K02982]
- ETR14_25575: 30S ribosomal protein S4 [K02986]
- ETR14_15240: 30S ribosomal protein S5 [K02988]
- ETR14_25380: 30S ribosomal protein S6 [K02990]
- ETR14_15135: 30S ribosomal protein S7 [K02992]
- ETR14_15225: 30S ribosomal protein S8 [K02994]
- ETR14_07635: 30S ribosomal protein S9 [K02996]

The pathway described above: Ribosome - Sphingosinicella sp. BN140058
KEGG pathway sphs03010
Class: Genetic Information Processing > Translation
